L-valine biosynthesis

Organism: Citrullus lanatus subsp. vulgaris cv. Charleston Gray
Source: WatermelonCyc enzyme list, placed on PMN pathways by enzyme name (computationally predicted pathway/genome database)

Reactions in order:
1. H+ + 2 pyruvate => (S)-2-acetolactate + CO2 (EC 2.2.1.6; ACETOLACTSYN-RXN)
   enzyme: acetolactate synthase, encoded by CLCG06G017910, CLCG03G010100, CLCG03G010140, CLCG09G014670
2. (S)-2-acetolactate + NADPH + H+ => (2R)-2,3-dihydroxy-3-methylbutanoate + NADP+ (EC 1.1.1.86; ACETOLACTREDUCTOISOM-RXN)
   enzyme: (2R)-2,3-dihydroxy-3-methylbutanoate:NADP+ oxidoreductase (isomerizing), encoded by CLCG09G011420
3. (2R)-2,3-dihydroxy-3-methylbutanoate => 3-methyl-2-oxobutanoate + H2O (EC 4.2.1.9; DIHYDROXYISOVALDEHYDRAT-RXN)
   enzyme: 2,3-dihydroxy-isovalerate dehydratase, encoded by CLCG05G003530
4. L-glutamate + 3-methyl-2-oxobutanoate <=> L-valine + 2-oxoglutarate (EC 2.6.1.42; BRANCHED-CHAINAMINOTRANSFERVAL-RXN)
   no enzyme is linked to this step in the database

Genes (6): CLCG06G017910, CLCG03G010100, CLCG03G010140, CLCG09G014670, CLCG09G011420, CLCG05G003530

Identifier: VALSYN-PWY
Pathway class: L-valine Biosynthesis
Part of: superpathway of branched chain amino acid biosynthesis; superpathway of isoleucine and valine biosynthesis
Linked pathways: 3-methyl-2-oxobutanoate -> phosphopantothenate biosynthesis I -> L-alanine biosynthesis I -> L-leucine biosynthesis
Evidence in the reference record: experimental

Summary (from the reference record of this pathway):
All three branched-chain amino acids, leucine, isoleucine and valine, are essential amino acids, which human and animals must obtain from their diet. The biosynthesis pathways in plants are largely inferred from microbial pathways. Valine and leucine are both derived from pyruvate. Their biosynthesis shares the same initial steps. On the other hand, isoleucine is derived from threonine. However, the isoleucine biosynthesis pathway is almost parallel to valine biosynthesis, except for its first step which involves a threonine deaminase. These two pathways share four common enzymes, each enzyme has dual substrate specificity. Many steps in the branched-chain amino acid biosynthesis pathways are commercially significant targets for herbicides. They include threonine deaminase, acetolactate synthase, and ketol-acid reductoisomerase. This pathway occurs in plastids.
